Amino acid metabolism > degradation > branched-chain amino acid > branched-chain alpha-keto acid dehydrogenase complex > E1 2-oxoisovalerate dehydrogenase subcomplex
Secale cereale, MapMan bin assignment (PLAZA 5.0)

Identifier: 4.2.7.2.1
Parent bin: Amino acid metabolism > degradation > branched-chain amino acid > branched-chain alpha-keto acid dehydrogenase complex
Child terms with annotated genes: Amino acid metabolism > degradation > branched-chain amino acid > branched-chain alpha-keto acid dehydrogenase complex > E1 2-oxoisovalerate dehydrogenase subcomplex > subunit alpha (2); Amino acid metabolism > degradation > branched-chain amino acid > branched-chain alpha-keto acid dehydrogenase complex > E1 2-oxoisovalerate dehydrogenase subcomplex > subunit beta (1)

Amino acid metabolism > degradation > branched-chain amino acid > branched-chain alpha-keto acid dehydrogenase complex > E1 2-oxoisovalerate dehydrogenase subcomplex > subunit alpha (2):
- GWHGASIY029638
- GWHGASIY040988

Amino acid metabolism > degradation > branched-chain amino acid > branched-chain alpha-keto acid dehydrogenase complex > E1 2-oxoisovalerate dehydrogenase subcomplex > subunit beta (1):
- GWHGASIY023588
